Organism: Oryza rufipogon
Source: OrufipogonCyc enzyme list, placed on PMN pathways by enzyme name (computationally predicted pathway/genome database)

Steps:
1. geranylgeranyl diphosphate + homogentisate + H+ => diphosphate + 2-methyl-6-geranylgeranyl-1,4-benzoquinol + CO2 (EC 2.5.1.116)
   enzyme: homogentisate geranylgeranyl transferase, encoded by ORUFI06G24420
2. 2-methyl-6-geranylgeranyl-1,4-benzoquinol => δ-tocotrienol (EC 5.5.1.24)
   enzyme: delta-tocotrienol cyclase, encoded by ORUFI02G12280
3. S-adenosyl-L-methionine + δ-tocotrienol => S-adenosyl-L-homocysteine + β-tocotrienol + H+ (EC 2.1.1.95)
   enzyme: delta-tocotrienol methyltransferase, encoded by ORUFI10G20360, ORUFI02G30770, ORUFI12G05350, ORUFI03G19990
4. S-adenosyl-L-methionine + 2-methyl-6-geranylgeranyl-1,4-benzoquinol => S-adenosyl-L-homocysteine + 2,3-dimethyl-6-geranylgeranyl-1,4-benzoquinol + H+ (EC 2.1.1.295)
   enzyme: 2-methyl-6-geranylgeranyl-1,4-benzoquinol methyltransferase, encoded by ORUFI07G04820, ORUFI12G21000
   follows step 1
5. 2,3-dimethyl-6-geranylgeranyl-1,4-benzoquinol => γ-tocotrienol (EC 5.5.1.24)
   enzyme: gamma-tocotrienol cyclase, encoded by ORUFI02G12280
6. S-adenosyl-L-methionine + γ-tocotrienol => S-adenosyl-L-homocysteine + α-tocotrienol + H+ (EC 2.1.1.95)
   enzyme: gamma-tocotrienol methyltransferase, encoded by ORUFI10G20360, ORUFI02G30770, ORUFI12G05350, ORUFI03G19990

Genes (8): ORUFI06G24420, ORUFI02G12280, ORUFI10G20360, ORUFI02G30770, ORUFI12G05350, ORUFI03G19990, ORUFI07G04820, ORUFI12G21000

This is the pathway vitamin E biosynthesis (tocotrienols)

Identifier: PWY-7436
Synonyms: tocotrienol biosynthesis
Pathway class: Quinol and Quinone Biosynthesis; Vitamin Biosynthesis
Linked pathways: geranylgeranyl diphosphate -> geranylgeranyl diphosphate biosynthesis; homogentisate -> L-phenylalanine biosynthesis III (cytosolic, plants) -> 4-hydroxyphenylpyruvate biosynthesis
Evidence in the reference record: experimental
References: PMID 8827691, 23733887, 12897790, 8464850, 21223386, 22763462, 18810749, 17110122, 526275

Summary (from the reference record of this pathway):
The term vitamin E (tocochromenols) is a collective term for the eight forms of tocotrienols and tocopherols, each existing as α, β, γ, and δ species. Structurally tocotrienols and tocopherols differ only in the degree of unsaturation of their side-chain. The tocotrienol chain comprises three trans-double bonds, whereas the tocopherol chain is fully saturated. In addition, the α, β, γ, and δ species of both compound groups vary in the methylation pattern of the chromanol ring [PMID 12897790]. The tocotrienols are mostly found in monocots and a few dicots [PMID 17110122] whereas tocopherols are wider spread in the plant kingdom and dominate in the dicots [PMID 8827691]. Tocotrienols are known as potent antioxidant and because of that have been appreciated for their nutritive value in human food and animal fodder [PMID 8464850]. Moreover, health-promoting assets of tocotrienols such as anticancer properties [PMID 22095072] made this compound group commercially interesting as nutraceuticals. The biosynthetic pathway of tocotrienols (this pathway) only differs in one step from the biosynthesis of tocopherols (see vitamin E biosynthesis (tocopherols)). The first committed step of the pathway catalyzed by the homogentisate geranylgeranyl transferase (HGGT) is characterized by the high acceptance of geranylgeranyl diphosphate over the similar phytyl diphosphate which leads the way into tocopherol biosynthesis [PMID 12897790, 21223386]. All other enzymes after this step, i.e. tocopherol cyclases [PMID 18810749, 23733887] and tocopherol methyltransferases [PMID 22763462] can work with either one of the precursors and produce either tocotrienols, tocopherols or a mixture of both. This could also be demonstrated by introducing barley HGGT to species which do not produce tocotrienols, e.g. Arabidopsis, corn and tobacco. As a result of the transformation the transgenic plants produced predominantly tocotrienols and enhanced the overall production of vitamin E in those species [PMID 12897790, 21223386, 18810749, 526275].
